Organism: Setaria viridis
Source: MapMan bin assignment (PLAZA 5.0)

Genes assigned to this bin (2):
- LOC117858562 (VAMP-like protein YKT61)
- LOC117859123 (VAMP-like protein YKT61)

MapMan bin: Vesicle trafficking > post-Golgi trafficking > target membrane fusion > membrane fusion complexes > R-type SNARE longin components > YKT6-group component
Identifier: 22.3.5.1.5.2
Parent bin: Vesicle trafficking > post-Golgi trafficking > target membrane fusion > membrane fusion complexes > R-type SNARE longin components
